Organism: Mycobacterium liflandii 128FXT. Proteins placed by automatic annotation (unreviewed entries).

Sub-pathway: L-homocysteine from S-adenosyl-L-homocysteine
Step 1 of 1: adenosylhomocysteinase (EC 3.13.2.1). Genes: sahH (MULP_01455, L7V7Q6)
  S-adenosyl-L-homocysteine + H2O = L-homocysteine + adenosine [RHEA:21708]

Pathway: L-homocysteine biosynthesis (amino-acid biosynthesis) in Mycobacterium liflandii 128FXT.
